Xylene degradation - Agrilactobacillus fermenti
KEGG pathway afk00622
Organism: Agrilactobacillus fermenti (Prokaryotes > Bacteria > Bacilli > Agrilactobacillus)
Genes are placed on KEGG's reference pathway by orthology. The organism may not use every step.
Only part of this genome's gene assignments is listed here.
Class: Metabolism > Xenobiotics biodegradation and metabolism

Reactions:
  4-Methylbenzyl alcohol => p-Tolualdehyde. 4-Methylbenzyl alcohol + NAD+ <=> p-Tolualdehyde + NADH + H+ (R05282, EC 1.1.1.90). Catalysed by aryl-alcohol dehydrogenase: ACNAN0_04710.
  2-Methylbenzyl alcohol => 2-Methylbenzaldehyde. 2-Methylbenzyl alcohol + NAD+ <=> 2-Methylbenzaldehyde + NADH + H+ (R05348, EC 1.1.1.90). Catalysed by aryl-alcohol dehydrogenase: ACNAN0_04710.
  3-Methylbenzyl alcohol => 3-Methylbenzaldehyde. 3-Methylbenzyl alcohol + NAD+ <=> 3-Methylbenzaldehyde + NADH + H+ (R05347, EC 1.1.1.90). Catalysed by aryl-alcohol dehydrogenase: ACNAN0_04710.
